Multi-process regulation > circadian clock system > evening element regulation > Evening Complex (EC) > component ELF4
Coffea canephora, MapMan bin assignment (PLAZA 5.0)

Identifier: 27.1.6.3.3
Parent bin: Multi-process regulation > circadian clock system > evening element regulation > Evening Complex (EC)

Genes assigned to this bin (3):
- Cc01_g14200
- Cc04_g01390
- Cc06_g11980
